Guanine degradation in Sulfidibacter corallicola

Class: Purine metabolism. Proteins placed by automatic annotation (unreviewed entries).

Sub-pathway: xanthine from guanine
Step 1 of 1: guanine deaminase (EC 3.5.4.3). Genes: guaD (J3U87_19360, A0A8A4TEV3)
  guanine + H2O + H(+) = xanthine + NH4(+) [RHEA:14665]
